KBase model GCF_001021085.1: Riboflavin metabolism
Organism: Candidatus Liberibacter africanus PTSAPSY
9 reactions and 5 genes.
The model file names no subsystems; reactions are grouped by the subsystem or pathway that their identifiers have in BiGG, VMH, KEGG or MetaCyc, so a group may be only a fragment of its pathway.

1. D-ribulose 5-phosphate formate-lyase (L-3,4-dihydroxybutan-2-one 4-phosphate-forming), EC 4.1.99.12
   D-Ribulose5-phosphate => Formate + H+ + 3-4-dihydroxy-2-butanone4-phosphate  (cytosol)
   Genes: G293_RS01600

2. 5-amino-6-(D-ribitylamino)uracil butanedionetransferase, EC 2.5.1.78
   4--1-D-Ribitylamino-5-aminouracil + 3-4-dihydroxy-2-butanone4-phosphate <=> 2 H2O + Phosphate + H+ + 6-7-Dimethyl-8--1-D-ribityllumazine  (cytosol)
   Genes: G293_RS01350

3. 6,7-Dimethyl-8-(1-D-ribityl)lumazine:6,7-dimethyl-8-(1-D-ribityl)lumazine 2,3-butanediyltransferase, EC 2.5.1.9
   H+ + 2 6-7-Dimethyl-8--1-D-ribityllumazine => Riboflavin + 4--1-D-Ribitylamino-5-aminouracil  (cytosol)
   Genes: G293_RS01355

4. ATP:riboflavin 5'-phosphotransferase, EC 2.7.1.26
   ATP + Riboflavin <=> ADP + FMN + H+  (cytosol)
   Genes: G293_RS00715

5. ATP:FMN adenylyltransferase, EC 2.7.7.2
   ATP + FMN => PPi + FAD  (cytosol)
   Genes: G293_RS00715

6. GTP 7,8-8,9-dihydrolase (diphosphate-forming), EC 3.5.4.25
   3 H2O + GTP => PPi + Formate + 3 H+ + 2,5-Diamino-6-(5'-phosphoribosylamino)-4-pyrimidineone  (cytosol)
   Genes: G293_RS01600

7. 2,5-Diamino-6-hydroxy-4-(5-phosphoribosylamino)-pyrimidine 2-aminohydrolase, EC 3.5.4.26
   H2O + H+ + 2,5-Diamino-6-(5'-phosphoribosylamino)-4-pyrimidineone => NH3 + 5-Amino-6--5-phosphoribosylaminouracil  (cytosol)
   Genes: G293_RS01360

8. 5-amino-6-(5-phosphoribitylamino)uracil:NADP+ 1'-oxidoreductase, EC 1.1.1.193
   NADP + 5-Amino-6--5-phosphoribitylaminouracil <=> NADPH + H+ + 5-Amino-6--5-phosphoribosylaminouracil  (cytosol)
   Genes: G293_RS01360

9. pyrimidine phosphatase, EC 3.1.3.-, 3.1.3.104
   H2O + 5-Amino-6--5-phosphoribitylaminouracil => Phosphate + 4--1-D-Ribitylamino-5-aminouracil  (cytosol)